# Phosphonate and phosphinate metabolism - Candidatus Phaeomarinibacter ectocarpi
KEGG pathway pect00440
Organism: Candidatus Phaeomarinibacter ectocarpi (Prokaryotes > Bacteria > Alphaproteobacteria > Phaeomarinibacter)
The steps and any description are KEGG's general ones. This genome's genes are matched to them by orthology.
Only part of this genome's gene assignments is listed here.
Class: Metabolism > Metabolism of other amino acids

[Reactions]
  Demethylphosphinothricin => N-Acetyldemethylphosphinothricin. Demethylphosphinothricin + Acetyl-CoA <=> N-Acetyldemethylphosphinothricin + CoA (R08871, EC 2.3.1.183). Catalysed by phosphinothricin acetyltransferase: BN1012_Phect2745.
  L-Phosphinothricin => N-Acetylphosphinothricin. Acetyl-CoA + L-Phosphinothricin <=> CoA + N-Acetylphosphinothricin (R08938, EC 2.3.1.183). Catalysed by phosphinothricin acetyltransferase: BN1012_Phect2745.
  alpha-D-Ribose 1,2-cyclic phosphate 5-phosphate => D-Ribose 1,5-bisphosphate. alpha-D-Ribose 1,2-cyclic phosphate 5-phosphate + H2O <=> D-Ribose 1,5-bisphosphate (R10205, EC 3.1.4.55). Catalysed by phosphoribosyl 1,2-cyclic phosphate phosphodiesterase: BN1012_Phect2881.
